Pathway: Olfactory transduction - Gorilla gorilla gorilla (western lowland gorilla)
KEGG pathway ggo04740
Organism: Gorilla gorilla gorilla (western lowland gorilla) (Eukaryotes > Animals > Mammals > Primates)
Derived from the reference map by orthology, which does not show that the pathway is active here.
Class: Organismal Systems > Sensory system

Interactions and regulation (reference wiring, genes placed by orthology)
OR2B11 group (OR2B11, OR2AG1, OR51M1, OR6A2, OR4K2, OR5AU1, OR6V1, OR4L1, OR2C3, OR4K17, OR52J3, OR4N5, OR10H4, OR5H15, OR51B4, OR2G3, OR8B4, OR11H4, OR5K4, OR2W1, OR6F1, OR2S2, OR10A5, OR5K3, OR13G1, OR10A4, OR2B3, OR2D2, OR5K1, OR2J3, OR1C1, OR5K2, OR4C11, OR10G3, OR4P4, OR14A16, OR2D3, OR4S2, OR11L1, OR12D2, OR4C6, OR10C1, OR6X1, OR5H1, OR12D3, OR5AN1, OR5V1, OR5A2, OR8D4, OR11A1, OR5D3, OR5A1, OR4D5, OR14J1, OR4D6, OR2L8, OR10AD1, OR13A1, OR6T1, OR52M1, OR4D1, OR2V1, OR10S1, OR4D2, OR5D14, OR2L13, OR52N4, OR5L1, OR2AK2, OR4K15, OR52N1, OR14K1, OR4E2, OR2T8, OR1F1, OR2A5, OR56B1, OR10AG1, OR2A2, OR1N1, OR5P2, OR1N2, OR5P3, OR1L8, OR5AS1, OR10A6, OR1Q1, OR52R1, OR4B1, OR2M4, OR10G4, OR2A12, OR56B2, OR51F2, OR1B1, OR8S1, OR52N5, OR51S1, OR4X2, OR14C36, OR1L3, OR51T1, OR4X1, OR2T4, OR6S1, OR51A7, OR5I1, OR2T6, OR2C1, OR56A3, OR51G2, OR4S1, OR2T1, OR10D3, OR51G1, OR2A1, OR8I2, OR1D2, OR52K1, OR8D1, OR7G3, OR7C1, OR8J3, OR8D2, OR7D2, OR52B2, OR14I1, OR5J2, OR10G7, OR1L1, OR7D4, OR7D1, OR52W1, OR1A2, OR5T1, OR5C1, OR1A1, OR7C2, OR8H1, OR10T2, OR8K3, OR1K1, OR8K1, OR8J1, OR3A3, OR8U3, OR9K2, OR4E1, OR5M9, OR10A7, OR6Y1, OR6Q1, OR1I1, OR10X1, OR9Q2, OR10Z1, OR13F1, OR5T2, OR6K2, OR52E2, OR10W1, OR6K6, OR52A5, OR9A2, OR52A1, OR5B12, OR51V1, OR5B21, OR6N2, OR4N2, OR9Q1, OR10P1, OR4K14, OR51B6, OR10H3, OR4Q3, OR4M1, OR2AJ1, OR6J1, OR1R1, OR14A2, OR2K2, OR10G6, OR2W3, OR5BS1, OR2M7, OR5H14, OR1L6, OR4C3, OR1S2, OR4K13, OR7G1, OR2AE1, OR10G9, 101123793 [OLFR], 101124044 [OLFR], 101124096 [OLFR], 101124364 [OLFR], 101124399 [OLFR], 101124517 [OLFR], 101124522 [OLFR], 101124653 [OLFR], 101124772 [OLFR], 101124917 [OLFR], 101125138 [OLFR], 101125253 [OLFR], 101125257 [OLFR], 101125285 [OLFR], 101125499 [OLFR], 101125628 [OLFR], 101125649 [OLFR], 101125739 [OLFR], 101126345 [OLFR], 101126460 [OLFR], 101126576 [OLFR], 101126657 [OLFR], 101126695 [OLFR], 101126811 [OLFR], 101126816 [OLFR], 101127179 [OLFR], 101127204 [OLFR], 101127471 [OLFR], 101127473 [OLFR], 101127568 [OLFR], 101127774 [OLFR], 101127830 [OLFR], 101127832 [OLFR], 101127908 [OLFR], 101127913 [OLFR], 101128282 [OLFR], 101128286 [OLFR], 101128643 [OLFR], 101128867 [OLFR], 101128982 [OLFR], 101129101 [OLFR], 101129109 [OLFR], 101129209 [OLFR], 101129351 [OLFR], 101129546 [OLFR], 101129673 [OLFR], 101129687 [OLFR], 101129736 [OLFR], 101129836 [OLFR], 101130015 [OLFR], 101130382 [OLFR], 101130753 [OLFR], 101131162 [OLFR], 101131464 [OLFR], 101131530 [OLFR], 101131879 [OLFR], 101131889 [OLFR], 101131991 [OLFR], 101132106 [OLFR], 101132193 [OLFR], 101132253 [OLFR], 101132260 [OLFR], 101132843 [OLFR], 101132985 [OLFR], 101133656 [OLFR], 101133676 [OLFR], 101133708 [OLFR], 101133713 [OLFR], 101133718 [OLFR], 101133845 [OLFR], 101134051 [OLFR], 101134598 [OLFR], 101134753 [OLFR], 101134980 [OLFR], 101135237 [OLFR], 101135347 [OLFR], 101135475 [OLFR], 101135590 [OLFR], 101135660 [OLFR], 101135678 [OLFR], 101135696 [OLFR], 101135771 [OLFR], 101136052 [OLFR], 101136057 [OLFR], 101136183 [OLFR], 101136189 [OLFR], 101136323 [OLFR], 101136393 [OLFR], 101136556 [OLFR], 101136561 [OLFR], 101136730 [OLFR], 101136745 [OLFR], 101136913 [OLFR], 101136923 [OLFR], 101137127 [OLFR], 101137409 [OLFR], 101138237 [OLFR], 101138267 [OLFR], 101138643 [OLFR], 101139359 [OLFR], 101139488 [OLFR], 101139491 [OLFR], 101139737 [OLFR], 101140074 [OLFR], 101140082 [OLFR], 101140217 [OLFR], 101140427 [OLFR], 101140436 [OLFR], 101140564 [OLFR], 101140568 [OLFR], 101140579 [OLFR], 101140821 [OLFR], 101140827 [OLFR], 101140962 [OLFR], 101140964 [OLFR], 101141008 [OLFR], 101141197 [OLFR], 101141204 [OLFR], 101141331 [OLFR], 101141498 [OLFR], 101141509 [OLFR], 101141577 [OLFR], 101141682 [OLFR], 101141689 [OLFR], 101141790 [OLFR], 101141868 [OLFR], 101142067 [OLFR], 101142072 [OLFR], 101142095 [OLFR], 101142549 [OLFR], 101142645 [OLFR], 101142728 [OLFR], 101142809 [OLFR], 101142814 [OLFR], 101142996 [OLFR], 101142999 [OLFR], 101143161 [OLFR], 101143175 [OLFR], 101143448 [OLFR], 101143535 [OLFR], 101144085 [OLFR], 101144267 [OLFR], 101144268 [OLFR], 101144282 [OLFR], 101144637 [OLFR], 101144819 [OLFR], 101145011 [OLFR], 101145012 [OLFR], 101145021 [OLFR], 101145137 [OLFR], 101145365 [OLFR], 101145374 [OLFR], 101145522 [OLFR], 101145547 [OLFR], 101145740 [OLFR], 101145751 [OLFR], 101145881 [OLFR], 101146103 [OLFR], 101146118 [OLFR], 101146124 [OLFR], 101146167 [OLFR], 101146453 [OLFR], 101146516 [OLFR], 101146565 [OLFR], 101146684 [OLFR], 101146797 [OLFR], 101146821 [OLFR], 101146864 [OLFR], 101147167 [OLFR], 101147295 [OLFR], 101147396 [OLFR], 101147404 [OLFR], 101147529 [OLFR], 101147534 [OLFR], 101147658 [OLFR], 101147885 [OLFR], 101148015 [OLFR], 101148118 [OLFR], 101148218 [OLFR], 101148239 [OLFR], 101148386 [OLFR], 101148492 [OLFR], 101148934 [OLFR], 101149201 [OLFR], 101149308 [OLFR], 101149325 [OLFR], 101149330 [OLFR], 101149396 [OLFR], 101149534 [OLFR], 101149653 [OLFR], 101149668 [OLFR], 101149806 [OLFR], 101149901 [OLFR], 101149907 [OLFR], 101150014 [OLFR], 101150037 [OLFR], 101150170 [OLFR], 101150278 [OLFR], 101150282 [OLFR], 101150373 [OLFR], 101150390 [OLFR], 101150528 [OLFR], 101150648 [OLFR], 101150653 [OLFR], 101150759 [OLFR], 101151126 [OLFR], 101151262 [OLFR], 101151362 [OLFR], 101151489 [OLFR], 101151628 [OLFR], 101151860 [OLFR], 101151988 [OLFR], 101152344 [OLFR], 101152574 [OLFR], 101152713 [OLFR], 101152908 [OLFR], 101152943 [OLFR], 101152957 [OLFR], 101153055 [OLFR], 101153071 [OLFR], 101153273 [OLFR], 101153294 [OLFR], 101153300 [OLFR], 101153318 [OLFR], 101153542 [OLFR], 101153662 [OLFR], 101153667 [OLFR], 101153945 [OLFR], 101153947 [OLFR], 101154022 [OLFR], 101154132 [OLFR], 101154372 [OLFR], 101154378 [OLFR], 101154407 [OLFR], 109023100 [OLFR], 109023408 [OLFR], 109023561 [OLFR], 109024060 [OLFR], 109025355 [OLFR], 109026114 [OLFR], 109026182 [OLFR], 109027173 [OLFR], 109027296 [OLFR], 109027420 [OLFR], 109027626 [OLFR], 109028241 [OLFR], 109028282 [OLFR], 109028725 [OLFR], 109028727 [OLFR], 109028756 [OLFR], 109028795 [OLFR], 109028823 [OLFR], 109028836 [OLFR], 109028938 [OLFR], 109029095 [OLFR], 109029274 [OLFR], 115930437 [OLFR], 115931266 [OLFR], 115931273 [OLFR], 115931285 [OLFR], 115931420 [OLFR], 115931428 [OLFR], 115932969 [OLFR], 115935392 [OLFR], 115935393 [OLFR], 115935826 [OLFR], 115936189 [OLFR], 115936194 [OLFR], 115936195 [OLFR], 115936232 [OLFR], 115936267 [OLFR], 115936270 [OLFR], 115936274 [OLFR], 115936276 [OLFR], 115936286 [OLFR], 115936288 [OLFR], 115936295 [OLFR], 115936296 [OLFR], 115936309 [OLFR], 115936448 [OLFR], 129524489 [OLFR], 129525464 [OLFR], 129526752 [OLFR], 129526753 [OLFR], 129526802 [OLFR], 129528913 [OLFR], 129528915 [OLFR], 129532288 [OLFR], 129532330 [OLFR], 129532335 [OLFR], 129532821 [OLFR], 129532822 [OLFR], 129532823 [OLFR], 129532832 [OLFR], 129532894 [OLFR], 129533605 [OLFR], 134757181 [OLFR], 134757652 [OLFR], 134758073 [OLFR], 134758386 [OLFR], 134759317 [OLFR], 134759323 [OLFR]) activates GNAL group (GNAL, GNB1, GNG7, GNG13).
GNAL group activates ADCY3.
ADCY3 activates 3',5'-Cyclic AMP.
3',5'-Cyclic AMP activates CNGA2/CNGA4.
Calcium cation activates ANO2.
Calcium cation activates NCALD by binding.
NCALD activates GUCY2D.
GUCY2D activates 3',5'-Cyclic GMP.
3',5'-Cyclic GMP activates PRKG1/PRKG2 and CNGA3.
GRK2/GRK3 inhibits OR2B11 group by phosphorylation.
3',5'-Cyclic AMP activates PRKACB/PRKACG/PRKACA.
PRKACB/PRKACG/PRKACA inhibits OR2B11 group by phosphorylation.
ARRB2/ARRB1 inhibits OR2B11 group by phosphorylation.
RGS2 inhibits ADCY3.
3',5'-Cyclic GMP activates PDE2A.
Calcium cation activates CALM2 group (CALM2, CALML4, CALM1, CALML5, CALML3, CALM3, CALML6, 101140627 [CALM]) by binding.
CALM2 group inhibits CNGA2/CNGA4.
CALM2 group activates CAMK2D group (CAMK2D, CAMK2G, CAMK2B, CAMK2A) and PDE1B/PDE1A/PDE1C.
CAMK2D group inhibits ADCY3 by phosphorylation.

Genes
GRK2 (101140574): beta-adrenergic receptor kinase 1 [K00910; EC 2.7.11.15]
GRK3 (101148325): beta-adrenergic receptor kinase 2 isoform X1 [K00910; EC 2.7.11.15]
CALM2 (101139013): calmodulin-2 isoform X1 [K02183]
CALML4 (101139397): calmodulin-like protein 4 isoform X1 [K02183]
101140627: calmodulin-2-like [K02183]
CALM1 (101149474): calmodulin-1 [K02183]
CALML5 (101151113): calmodulin-like protein 5 [K02183]
CALML3 (101151475): calmodulin-like protein 3 [K02183]
CALM3 (129528583): calmodulin-3 [K02183]
CALML6 (129532589): calmodulin-like protein 6 isoform X1 [K02183]
OR2B11 (101123691): LOW QUALITY PROTEIN: olfactory receptor 2B11 [K04257]
OR2AG1 (101123789): olfactory receptor 2AG1 [K04257]
101123793: olfactory receptor 9G1-like [K04257]
OR51M1 (101124039): olfactory receptor 51M1 [K04257]
101124044: putative olfactory receptor 2W5 [K04257]
101124096: olfactory receptor 10H1 [K04257]
OR6A2 (101124146): olfactory receptor 6A2 [K04257]
OR4K2 (101124172): olfactory receptor 4K2 [K04257]
OR5AU1 (101124310): olfactory receptor 5AU1 [K04257]
101124364: olfactory receptor 6V1-like [K04257]
101124399: olfactory receptor 51J1 [K04257]
101124517: olfactory receptor 10A2 [K04257]
101124522: olfactory receptor 5G3 [K04257]
101124653: olfactory receptor 4A5-like [K04257]
OR6V1 (101124743): olfactory receptor 6V1 [K04257]
101124772: LOW QUALITY PROTEIN: olfactory receptor 51Q1 [K04257]
101124917: olfactory receptor 4Q2 [K04257]
101125138: LOW QUALITY PROTEIN: olfactory receptor 51I1-like [K04257]
101125253: olfactory receptor 52E5 [K04257]
101125257: LOW QUALITY PROTEIN: putative olfactory receptor 5AK3 [K04257]
101125285: olfactory receptor 5AC1 [K04257]
101125499: olfactory receptor 51A4 [K04257]
101125628: LOW QUALITY PROTEIN: olfactory receptor 5AK2-like [K04257]
OR4L1 (101125648): olfactory receptor 4L1 [K04257]
101125649: olfactory receptor 5AC2 [K04257]
101125739: olfactory receptor 10J1-like [K04257]
OR2C3 (101125865): olfactory receptor 2C3 [K04257]
OR4K17 (101126019): olfactory receptor 4K17 [K04257]
OR52J3 (101126218): LOW QUALITY PROTEIN: olfactory receptor 52J3 [K04257]
101126345: olfactory receptor 1468-like [K04257]
OR4N5 (101126380): olfactory receptor 4N5 isoform X1 [K04257]
101126460: LOW QUALITY PROTEIN: olfactory receptor 10J3 [K04257]
101126576: olfactory receptor 51I2-like [K04257]
101126657: olfactory receptor 9A1 [K04257]
101126695: olfactory receptor 56B4-like [K04257]
OR10H4 (101126757): olfactory receptor 10H4 [K04257]
101126811: olfactory receptor 10J1-like [K04257]
101126816: LOW QUALITY PROTEIN: olfactory receptor 4A15-like [K04257]
OR5H15 (101127099): olfactory receptor 5H15 [K04257]
101127179: olfactory receptor 10J1 [K04257]
101127204: olfactory receptor 6C2-like [K04257]
101127471: olfactory receptor 11G2 [K04257]
101127473: olfactory receptor 5H6 [K04257]
101127568: olfactory receptor 2G2 [K04257]
OR51B4 (101127668): LOW QUALITY PROTEIN: olfactory receptor 51B4 [K04257]
101127774: olfactory receptor 13C7-like [K04257]
101127830: olfactory receptor 11H4-like [K04257]
101127832: LOW QUALITY PROTEIN: olfactory receptor 5H2 [K04257]
101127908: olfactory receptor 10J4 [K04257]
101127913: olfactory receptor 4A8-like [K04257]
OR2G3 (101127921): LOW QUALITY PROTEIN: olfactory receptor 2G3 [K04257]
OR8B4 (101128043): LOW QUALITY PROTEIN: olfactory receptor 8B4 [K04257]
OR11H4 (101128201): olfactory receptor 11H4 [K04257]
OR5K4 (101128202): olfactory receptor 5K4 [K04257]
OR2W1 (101128235): olfactory receptor 2W1 [K04257]
101128282: olfactory receptor 10J5 [K04257]
101128286: LOW QUALITY PROTEIN: olfactory receptor 4A15-like [K04257]
OR6F1 (101128292): olfactory receptor 6F1 [K04257]
OR2S2 (101128507): olfactory receptor 2S2 [K04257]
OR10A5 (101128530): olfactory receptor 10A5 [K04257]
OR5K3 (101128557): olfactory receptor 5K3 [K04257]
101128643: olfactory receptor 4C3D-like [K04257]
OR13G1 (101128649): olfactory receptor 13G1 [K04257]
101128867: olfactory receptor 13C7-like [K04257]
OR10A4 (101128885): olfactory receptor 10A4 [K04257]
OR2B3 (101128940): putative olfactory receptor 2B3 [K04257]
101128982: LOW QUALITY PROTEIN: putative olfactory receptor 10J6 [K04257]
101129101: LOW QUALITY PROTEIN: olfactory receptor 51I2 [K04257]
101129109: LOW QUALITY PROTEIN: olfactory receptor 8B12-like [K04257]
101129209: olfactory receptor 13C7 [K04257]
OR2D2 (101129229): olfactory receptor 2D2 [K04257]
OR5K1 (101129257): olfactory receptor 5K1 [K04257]
OR2J3 (101129296): olfactory receptor 2J3 [K04257]
101129351: olfactory receptor 4C16-like [K04257]
OR1C1 (101129360): olfactory receptor 1C1 [K04257]
101129546: olfactory receptor 2B2 [K04257]
OR5K2 (101129632): LOW QUALITY PROTEIN: olfactory receptor 5K1 [K04257]
101129673: olfactory receptor 2J1 [K04257]
101129687: olfactory receptor 10AC1 [K04257]
OR4C11 (101129728): olfactory receptor 4C11 [K04257]
101129736: olfactory receptor 9S13-like [K04257]
101129836: olfactory receptor 52D1 [K04257]
OR10G3 (101129979): olfactory receptor 10G3 [K04257]
101130015: olfactory receptor 2B6-like [K04257]
OR4P4 (101130065): olfactory receptor 4P4 [K04257]
OR14A16 (101130073): olfactory receptor 14A16 [K04257]
101130382: olfactory receptor 2J2 [K04257]
OR2D3 (101130559): olfactory receptor 2D3 [K04257]
101130753: LOW QUALITY PROTEIN: olfactory receptor 2B6-like [K04257]
OR4S2 (101130814): olfactory receptor 4S2 [K04257]
OR11L1 (101130821): LOW QUALITY PROTEIN: olfactory receptor 11L1 [K04257]
OR12D2 (101131103): olfactory receptor 12D2 [K04257]
101131162: olfactory receptor 52H1 [K04257]
OR4C6 (101131168): olfactory receptor 4C6 [K04257]
101131464: putative olfactory receptor 2W6 [K04257]
OR10C1 (101131465): LOW QUALITY PROTEIN: olfactory receptor 10C1 [K04257]
101131530: olfactory receptor 2L5 [K04257]
OR6X1 (101131628): olfactory receptor 6X1 [K04257]
OR5H1 (101131786): olfactory receptor 5H1 [K04257]
OR12D3 (101131824): olfactory receptor 12D3 [K04257]
101131879: olfactory receptor 52B6 [K04257]
101131889: olfactory receptor 2T12 [K04257]
101131991: olfactory receptor 6M1 [K04257]
101132106: olfactory receptor 52B4 [K04257]
101132193: putative olfactory receptor 2W6 [K04257]
101132253: olfactory receptor 5D13 [K04257]
OR5AN1 (101132254): olfactory receptor 5AN1 [K04257]
101132260: olfactory receptor 2L3 [K04257]
OR5V1 (101132551): LOW QUALITY PROTEIN: olfactory receptor 5V1 [K04257]
OR5A2 (101132611): olfactory receptor 5A2 [K04257]
OR8D4 (101132732): olfactory receptor 8D4 [K04257]
101132843: olfactory receptor 52P1-like [K04257]
OR11A1 (101132925): olfactory receptor 11A1 [K04257]
OR5D3 (101132980): olfactory receptor 5D13 [K04257]
OR5A1 (101132981): olfactory receptor 5A1 [K04257]
101132985: olfactory receptor 2L8-like [K04257]
OR4D5 (101133112): olfactory receptor 4D5 [K04257]
OR14J1 (101133282): olfactory receptor 14J1 [K04257]
OR4D6 (101133344): olfactory receptor 4D6 [K04257]
OR2L8 (101133349): LOW QUALITY PROTEIN: olfactory receptor 2L8 [K04257]
OR10AD1 (101133357): olfactory receptor 10AD1 [K04257]
OR13A1 (101133462): olfactory receptor 13A1 [K04257]
OR6T1 (101133483): olfactory receptor 6T1 [K04257]
OR52M1 (101133585): olfactory receptor 52M1 [K04257]
OR4D1 (101133640): LOW QUALITY PROTEIN: olfactory receptor 4D1 [K04257]
OR2V1 (101133653): olfactory receptor 2V1 [K04257]
101133656: olfactory receptor 2H1 [K04257]
101133676: olfactory receptor 2F2 [K04257]
101133708: olfactory receptor 4D10 [K04257]
101133713: LOW QUALITY PROTEIN: olfactory receptor 2L2-like [K04257]
101133718: olfactory receptor 7E24-like [K04257]
OR10S1 (101133829): olfactory receptor 10S1 [K04257]
101133845: LOW QUALITY PROTEIN: olfactory receptor 10G2-like [K04257]
OR4D2 (101133977): LOW QUALITY PROTEIN: olfactory receptor 4D2 [K04257]
OR5D14 (101134050): olfactory receptor 5D14 [K04257]
101134051: olfactory receptor 4D9 [K04257]
OR2L13 (101134056): olfactory receptor 2L13 [K04257]
OR52N4 (101134267): olfactory receptor 52N4 [K04257]
OR5L1 (101134403): olfactory receptor 5L1 [K04257]
OR2AK2 (101134411): LOW QUALITY PROTEIN: olfactory receptor 2AK2 [K04257]
OR4K15 (101134485): olfactory receptor 4K15 [K04257]
101134598: olfactory receptor 2F1 [K04257]
OR52N1 (101134624): olfactory receptor 52N1 [K04257]
101134753: olfactory receptor 5D18 [K04257]
OR14K1 (101134759): LOW QUALITY PROTEIN: olfactory receptor 14K1 [K04257]
OR4E2 (101134894): LOW QUALITY PROTEIN: olfactory receptor 4E2 [K04257]
101134980: olfactory receptor 52N2 [K04257]
OR2T8 (101135123): olfactory receptor 2T8 [K04257]
OR1F1 (101135162): olfactory receptor 1F1 isoform X1 [K04257]
101135237: olfactory receptor 10T2-like [K04257]
OR2A5 (101135314): olfactory receptor 2A5 [K04257]
101135347: olfactory receptor 51E1 isoform X2 [K04257]
OR56B1 (101135348): LOW QUALITY PROTEIN: olfactory receptor 56B1 [K04257]
101135475: olfactory receptor 5W2 [K04257]
101135590: olfactory receptor 5P1-like [K04257]
101135660: olfactory receptor 2A25 [K04257]
101135678: olfactory receptor 1J2 isoform X1 [K04257]
101135696: olfactory receptor 52P1 [K04257]
101135771: olfactory receptor 10H5 [K04257]
OR10AG1 (101135831): olfactory receptor 10AG1 [K04257]
OR2A2 (101136025): olfactory receptor 2A2 [K04257]
OR1N1 (101136040): olfactory receptor 1N1 [K04257]
101136052: olfactory receptor 52E6 [K04257]
101136057: olfactory receptor 10V1 [K04257]
101136183: olfactory receptor 5F1 [K04257]
101136189: olfactory receptor 2M2 [K04257]
101136323: olfactory receptor 51E2 [K04257]
OR5P2 (101136324): olfactory receptor 5P2 [K04257]
101136393: LOW QUALITY PROTEIN: olfactory receptor 2A14 [K04257]
OR1N2 (101136413): olfactory receptor 1N2 [K04257]
101136556: olfactory receptor 5F1-like [K04257]
101136561: olfactory receptor 2M3-like [K04257]
OR5P3 (101136685): olfactory receptor 5P3 [K04257]
101136730: olfactory receptor 2H2 [K04257]
101136745: olfactory receptor 2A2-like [K04257]
OR1L8 (101136766): LOW QUALITY PROTEIN: olfactory receptor 1L8 [K04257]
101136913: LOW QUALITY PROTEIN: olfactory receptor 51F1 [K04257]
OR5AS1 (101136919): olfactory receptor 5AS1 [K04257]
101136923: olfactory receptor 2M3 [K04257]
OR10A6 (101137052): olfactory receptor 10A6 [K04257]
101137127: olfactory receptor-like protein OLF3 [K04257]
OR1Q1 (101137142): olfactory receptor 1Q1 [K04257]
OR52R1 (101137281): olfactory receptor 52R1 [K04257]
OR4B1 (101137284): olfactory receptor 4B1 [K04257]
OR2M4 (101137288): olfactory receptor 2M4 [K04257]
101137409: olfactory receptor 10A3 [K04257]
OR10G4 (101137417): olfactory receptor 10G4 [K04257]
OR2A12 (101137477): olfactory receptor 2A12 [K04257]
OR56B2 (101137506): putative olfactory receptor 56B2 [K04257]
OR51F2 (101137637): olfactory receptor 51F2 [K04257]
OR1B1 (101137763): LOW QUALITY PROTEIN: olfactory receptor 1B1 [K04257]
OR8S1 (101137794): olfactory receptor 8S1 [K04257]
OR52N5 (101137887): LOW QUALITY PROTEIN: olfactory receptor 52N5 [K04257]
OR51S1 (101138012): olfactory receptor 51S1 [K04257]
OR4X2 (101138014): olfactory receptor 4X2 [K04257]
OR14C36 (101138020): olfactory receptor 14C36 [K04257]
OR1L3 (101138131): olfactory receptor 1L3 [K04257]
101138237: olfactory receptor 2A5-like [K04257]
101138267: olfactory receptor 52E8 [K04257]
OR51T1 (101138393): olfactory receptor 51T1 [K04257]
OR4X1 (101138395): LOW QUALITY PROTEIN: olfactory receptor 4X1 [K04257]
OR2T4 (101138400): olfactory receptor 2T4 [K04257]
OR6S1 (101138548): olfactory receptor 6S1 [K04257]
101138643: olfactory receptor 52E4 [K04257]
OR51A7 (101138750): LOW QUALITY PROTEIN: olfactory receptor 51A7 [K04257]
OR5I1 (101138753): olfactory receptor 5I1 [K04257]
OR2T6 (101138755): olfactory receptor 2T6 [K04257]
OR2C1 (101138925): olfactory receptor 2C1 [K04257]
OR56A3 (101139006): olfactory receptor 56A3 [K04257]
OR51G2 (101139114): olfactory receptor 51G2 [K04257]
OR4S1 (101139116): LOW QUALITY PROTEIN: olfactory receptor 4S1 [K04257]
OR2T1 (101139122): olfactory receptor 2T1 [K04257]
OR10D3 (101139132): olfactory receptor 10D3 [K04257]
101139359: olfactory receptor 56A5 [K04257]
OR51G1 (101139480): olfactory receptor 51G1 [K04257]
101139488: olfactory receptor 5J3-like [K04257]
101139491: olfactory receptor 2T29 [K04257]
101139737: olfactory receptor 52L1 [K04257]
OR2A1 (101139829): LOW QUALITY PROTEIN: olfactory receptor 2A1/2A42 [K04257]
101140074: olfactory receptor 56A4 [K04257]
101140082: olfactory receptor 2T3 [K04257]
OR8I2 (101140206): olfactory receptor 8I2 [K04257]
101140217: olfactory receptor 8G1 [K04257]
OR1D2 (101140366): olfactory receptor 1D2 [K04257]
101140427: olfactory receptor 56A1 [K04257]
101140436: olfactory receptor 2T10 [K04257]
101140564: olfactory receptor 52K2 [K04257]
101140568: LOW QUALITY PROTEIN: olfactory receptor 4C3 [K04257]
101140579: olfactory receptor 8G5 [K04257]
101140821: putative olfactory receptor 52L2 [K04257]
101140827: olfactory receptor 2T11 [K04257]
OR52K1 (101140958): olfactory receptor 52K1 [K04257]
101140962: LOW QUALITY PROTEIN: olfactory receptor 4C45-like [K04257]
101140964: olfactory receptor 8H3 [K04257]
OR8D1 (101140970): olfactory receptor 8D1 [K04257]
101141008: LOW QUALITY PROTEIN: olfactory receptor 4F6-like [K04257]
OR7G3 (101141137): olfactory receptor 7G3 [K04257]
OR7C1 (101141138): olfactory receptor 7C1 [K04257]
101141197: olfactory receptor 56B4 [K04257]
101141204: olfactory receptor 2T2 [K04257]
101141331: olfactory receptor 52M1-like [K04257]
OR8J3 (101141336): olfactory receptor 8J3 [K04257]
101141498: olfactory receptor 1E3 [K04257]
101141509: LOW QUALITY PROTEIN: olfactory receptor 7A5-like [K04257]
101141577: olfactory receptor 2T27 [K04257]
101141682: olfactory receptor 52I2 [K04257]
101141689: olfactory receptor 8K5 [K04257]
OR8D2 (101141699): olfactory receptor 8D2 [K04257]
101141790: LOW QUALITY PROTEIN: olfactory receptor 1361-like [K04257]
101141868: olfactory receptor 1G1 [K04257]
OR7D2 (101141880): olfactory receptor 7D2 [K04257]
OR52B2 (101141944): LOW QUALITY PROTEIN: olfactory receptor 52B2 [K04257]
OR14I1 (101141950): olfactory receptor 14I1 [K04257]
101142067: olfactory receptor 52I1 [K04257]
101142072: LOW QUALITY PROTEIN: olfactory receptor 4C12-like [K04257]
OR5J2 (101142073): olfactory receptor 5J2 [K04257]
OR10G7 (101142081): olfactory receptor 10G7 [K04257]
101142095: LOW QUALITY PROTEIN: olfactory receptor 6E1-like [K04257]
OR1L1 (101142172): LOW QUALITY PROTEIN: olfactory receptor 1L1 [K04257]
OR7D4 (101142266): olfactory receptor 7D4 [K04257]
101142549: LOW QUALITY PROTEIN: olfactory receptor 1L4 [K04257]
OR7D1 (101142641): olfactory receptor 7D4-like [K04257]
101142645: olfactory receptor 7A17 [K04257]
OR52W1 (101142691): LOW QUALITY PROTEIN: olfactory receptor 52W1 [K04257]
101142728: olfactory receptor 11H12 [K04257]
101142809: LOW QUALITY PROTEIN: olfactory receptor 5T3-like [K04257]
101142814: LOW QUALITY PROTEIN: putative olfactory receptor 10D4 [K04257]
OR1A2 (101142986): LOW QUALITY PROTEIN: olfactory receptor 1A2 [K04257]
101142996: olfactory receptor 7E24 [K04257]
101142999: olfactory receptor 7A17 [K04257]
101143161: olfactory receptor 51F2-like [K04257]
OR5T1 (101143168): olfactory receptor 5T1 [K04257]
101143175: LOW QUALITY PROTEIN: olfactory receptor 10N1-like [K04257]
OR5C1 (101143276): olfactory receptor 5C1 [K04257]
OR1A1 (101143345): olfactory receptor 1A1 [K04257]
OR7C2 (101143363): olfactory receptor 7C2 [K04257]
101143448: olfactory receptor 4M2 [K04257]
OR8H1 (101143529): olfactory receptor 8H1 [K04257]
101143535: olfactory receptor 10D1B-like [K04257]
OR10T2 (101143890): olfactory receptor 10T2 [K04257]
OR8K3 (101143897): olfactory receptor 8K3 [K04257]
OR1K1 (101144005): olfactory receptor 1K1 [K04257]
101144085: olfactory receptor 1D5 [K04257]
101144267: olfactory receptor 10K2 [K04257]
101144268: olfactory receptor 51F2-like [K04257]
101144282: olfactory receptor 10D1B-like [K04257]
OR8K1 (101144630): olfactory receptor 8K1 [K04257]
101144637: olfactory receptor 143-like [K04257]
101144819: LOW QUALITY PROTEIN: olfactory receptor 3A1-like [K04257]
101145011: olfactory receptor 10T2-like [K04257]
101145012: olfactory receptor 51A7-like [K04257]
OR8J1 (101145016): olfactory receptor 8J1 [K04257]
101145021: olfactory receptor 8B3 [K04257]
101145137: olfactory receptor 5AN6-like [K04257]
101145365: olfactory receptor 8U8 [K04257]
101145374: olfactory receptor 8B8 [K04257]
101145522: LOW QUALITY PROTEIN: olfactory receptor 10G2-like [K04257]
101145547: olfactory receptor 1E2 [K04257]
101145740: olfactory receptor 8U9 [K04257]
101145751: LOW QUALITY PROTEIN: olfactory receptor 8B12 [K04257]
101145881: olfactory receptor 9K2-like [K04257]
OR3A3 (101145923): olfactory receptor 3A2 [K04257]
101146103: olfactory receptor 10R2 [K04257]
OR8U3 (101146107): olfactory receptor 8U3 [K04257]
101146118: olfactory receptor 8A1 [K04257]
101146124: olfactory receptor 8S1-like [K04257]
101146167: olfactory receptor 7A17-like [K04257]
OR9K2 (101146230): olfactory receptor 9K2 [K04257]
OR4E1 (101146243): olfactory receptor 4E1 [K04257]
101146453: olfactory receptor 51A4 [K04257]
OR5M9 (101146459): olfactory receptor 5M9 [K04257]
101146516: olfactory receptor 7A10-like [K04257]
101146565: olfactory receptor 5P4 [K04257]
101146684: olfactory receptor 5J3-like [K04257]
101146797: LOW QUALITY PROTEIN: olfactory receptor 5M8-like [K04257]
101146821: olfactory receptor 6B2 [K04257]
101146864: olfactory receptor 7A17-like [K04257]
OR10A7 (101146938): LOW QUALITY PROTEIN: olfactory receptor 10A7 [K04257]
OR6Y1 (101147047): olfactory receptor 6Y1 isoform X1 [K04257]
OR6Q1 (101147054): olfactory receptor 6Q1 [K04257]
101147167: olfactory receptor 5M11 [K04257]
101147295: LOW QUALITY PROTEIN: olfactory receptor 6C74 [K04257]
101147396: olfactory receptor 6P1 [K04257]
101147404: olfactory receptor 9I1 [K04257]
101147529: LOW QUALITY PROTEIN: olfactory receptor 51L1 [K04257]
101147534: olfactory receptor 8K3-like [K04257]
OR1I1 (101147597): olfactory receptor 1I1 [K04257]
101147658: olfactory receptor 6C3-like [K04257]
OR10X1 (101147762): olfactory receptor 10X1 [K04257]
OR9Q2 (101147767): olfactory receptor 9Q2 [K04257]
101147885: olfactory receptor 51G2-like [K04257]
101148015: olfactory receptor 6C1 [K04257]
OR10Z1 (101148112): LOW QUALITY PROTEIN: olfactory receptor 10Z1 [K04257]
101148118: olfactory receptor 1S1 [K04257]
101148218: olfactory receptor 13J1 [K04257]
101148239: olfactory receptor 8J2 [K04257]
101148386: olfactory receptor 6C3 [K04257]
101148492: olfactory receptor 10Q1 [K04257]
OR13F1 (101148590): olfactory receptor 13F1 [K04257]
OR5T2 (101148609): olfactory receptor 5T2 [K04257]
OR6K2 (101148837): olfactory receptor 6K2 [K04257]
101148934: olfactory receptor 13C4 [K04257]
OR52E2 (101148953): LOW QUALITY PROTEIN: olfactory receptor 52E2 [K04257]
101149201: olfactory receptor 6K3 [K04257]
OR10W1 (101149205): olfactory receptor 10W1 [K04257]
101149308: olfactory receptor 13C2 [K04257]
101149325: olfactory receptor 52E1 [K04257]
101149330: LOW QUALITY PROTEIN: olfactory receptor 5M3-like [K04257]
101149396: olfactory receptor 4F4 [K04257]
101149534: olfactory receptor 4C11-like [K04257]
OR6K6 (101149550): olfactory receptor 6K6 [K04257]
101149653: olfactory receptor 13C8 [K04257]
101149668: olfactory receptor 52E2-like [K04257]
101149806: olfactory receptor 6C75 [K04257]
101149901: olfactory receptor 6N1 [K04257]
101149907: olfactory receptor 5B17 [K04257]
101150014: olfactory receptor 13C9 [K04257]
101150037: olfactory receptor 5M8-like [K04257]
101150170: olfactory receptor 6C65 [K04257]
101150278: LOW QUALITY PROTEIN: olfactory receptor 52A4-like [K04257]
101150282: olfactory receptor 5B3 [K04257]
101150373: LOW QUALITY PROTEIN: olfactory receptor 13D1 [K04257]
101150390: LOW QUALITY PROTEIN: olfactory receptor 5M5-like [K04257]
101150528: olfactory receptor 6C3-like [K04257]
OR52A5 (101150644): olfactory receptor 52A5 [K04257]
101150648: olfactory receptor 5B2 [K04257]
101150653: olfactory receptor 2AT4 [K04257]
101150759: olfactory receptor 5M10 [K04257]
OR9A2 (101150979): LOW QUALITY PROTEIN: olfactory receptor 9A2 [K04257]
OR52A1 (101151012): olfactory receptor 52A1 [K04257]
OR5B12 (101151014): olfactory receptor 5B12 [K04257]
101151126: olfactory receptor 5M1 [K04257]
101151262: olfactory receptor 6C76-like [K04257]
101151362: olfactory receptor 6K3-like [K04257]
OR51V1 (101151363): olfactory receptor 51V1 [K04257]
OR5B21 (101151370): LOW QUALITY PROTEIN: olfactory receptor 5B21 [K04257]
101151489: olfactory receptor 5AP2 [K04257]
101151628: olfactory receptor 6C2 [K04257]
101151860: olfactory receptor 5AR1 [K04257]
101151988: LOW QUALITY PROTEIN: olfactory receptor 6C70 [K04257]
OR6N2 (101152083): olfactory receptor 6N2 [K04257]
OR4N2 (101152116): olfactory receptor 4N2 [K04257]
101152344: LOW QUALITY PROTEIN: olfactory receptor 6C68 [K04257]
101152574: LOW QUALITY PROTEIN: olfactory receptor 9G9 [K04257]
101152713: olfactory receptor 6C4 [K04257]
101152908: olfactory receptor 9A4 [K04257]
101152943: olfactory receptor 9G4 [K04257]
101152957: olfactory receptor 4K5 [K04257]
101153055: olfactory receptor 9I1-like [K04257]
101153071: olfactory receptor 2AP1 [K04257]
101153273: olfactory receptor 13D1-like [K04257]
101153294: olfactory receptor 51B2 [K04257]
101153300: LOW QUALITY PROTEIN: olfactory receptor-like protein HbT3 [K04257]
101153318: olfactory receptor 4K1 [K04257]
OR9Q1 (101153421): olfactory receptor 9Q1 [K04257]
OR10P1 (101153433): olfactory receptor 10P1 [K04257]
101153542: olfactory receptor 4C46 [K04257]
101153662: olfactory receptor 51B5 [K04257]
101153667: LOW QUALITY PROTEIN: olfactory receptor 5G25-like [K04257]
OR4K14 (101153683): olfactory receptor 4K14 [K04257]
101153945: LOW QUALITY PROTEIN: olfactory receptor 2Y1-like [K04257]
101153947: olfactory receptor 10H2 [K04257]
101154022: olfactory receptor 5M5-like [K04257]
101154132: olfactory receptor 5B12-like [K04257]
OR51B6 (101154255): LOW QUALITY PROTEIN: olfactory receptor 51B6 [K04257]
OR10H3 (101154313): olfactory receptor 10H3 [K04257]
101154372: olfactory receptor 2AG2 [K04257]
101154378: LOW QUALITY PROTEIN: olfactory receptor 10A7 [K04257]
101154407: olfactory receptor 4K3 [K04257]
109023100: LOW QUALITY PROTEIN: olfactory receptor 4N4-like [K04257]
OR4Q3 (109023173): olfactory receptor 4Q3 [K04257]
OR4M1 (109023174): olfactory receptor 4M1 [K04257]
OR2AJ1 (109023201): olfactory receptor 2AJ1 [K04257]
OR6J1 (109023206): olfactory receptor 6J1 [K04257]
109023408: LOW QUALITY PROTEIN: olfactory receptor 4F15-like [K04257]
109023561: putative olfactory receptor 1F2 [K04257]
OR1R1 (109023825): LOW QUALITY PROTEIN: olfactory receptor 1L4 [K04257]
109024060: LOW QUALITY PROTEIN: olfactory receptor 7E24-like [K04257]
109025355: olfactory receptor 13H1 [K04257]
109026114: olfactory receptor 5H14 [K04257]
109026182: olfactory receptor 5H14-like isoform X1 [K04257]
109027173: olfactory receptor 12D1 [K04257]
109027296: putative olfactory receptor 2B8 [K04257]
109027420: olfactory receptor 2B6-like [K04257]
109027626: LOW QUALITY PROTEIN: olfactory receptor 4A8-like [K04257]
OR14A2 (109028100): olfactory receptor 14A2 [K04257]
109028241: olfactory receptor 1J1 [K04257]
109028282: LOW QUALITY PROTEIN: olfactory receptor 13C3 [K04257]
OR2K2 (109028370): olfactory receptor 2K2 [K04257]
109028725: olfactory receptor 7E24-like [K04257]
109028727: olfactory receptor 7E24-like [K04257]
OR10G6 (109028744): olfactory receptor 10G6 [K04257]
109028756: olfactory receptor 51F1-like [K04257]
109028795: olfactory receptor 5M3 [K04257]
109028823: LOW QUALITY PROTEIN: olfactory receptor 5P55-like [K04257]
109028836: LOW QUALITY PROTEIN: olfactory receptor 4C13-like [K04257]
109028938: olfactory receptor 10G8 [K04257]
OR2W3 (109029046): olfactory receptor 2W3 [K04257]
109029095: olfactory receptor 6C6 [K04257]
OR5BS1 (109029146): olfactory receptor 8S1 [K04257]
OR2M7 (109029255): olfactory receptor 2M7 [K04257]
109029274: olfactory receptor 2T33 [K04257]
115930437: olfactory receptor 7E24-like [K04257]
115931266: olfactory receptor 1E2 [K04257]
115931273: LOW QUALITY PROTEIN: olfactory receptor 1D5-like [K04257]
115931285: LOW QUALITY PROTEIN: putative olfactory receptor 3A4 [K04257]
115931420: olfactory receptor 2T2 [K04257]
115931428: olfactory receptor 2T27-like [K04257]
115932969: olfactory receptor 2T10 [K04257]
OR5H14 (115934050): olfactory receptor 5H14 [K04257]
115935392: olfactory receptor 2F1-like [K04257]
115935393: olfactory receptor-like protein OLF3 [K04257]
115935826: olfactory receptor 13C5 [K04257]
OR1L6 (115935845): olfactory receptor 1L4 [K04257]
OR4C3 (115936186): olfactory receptor 4C3 [K04257]
115936189: olfactory receptor 9G1 [K04257]
115936194: LOW QUALITY PROTEIN: olfactory receptor 4C5-like [K04257]
115936195: olfactory receptor 4C15 [K04257]
115936232: LOW QUALITY PROTEIN: olfactory receptor 4D11 [K04257]
115936267: LOW QUALITY PROTEIN: olfactory receptor 4A8-like [K04257]
115936270: olfactory receptor 4A16 [K04257]
115936274: putative olfactory receptor 8G2 [K04257]
115936276: LOW QUALITY PROTEIN: olfactory receptor 8B3 [K04257]
115936286: LOW QUALITY PROTEIN: olfactory receptor 4C16-like [K04257]
115936288: LOW QUALITY PROTEIN: olfactory receptor 4A47 [K04257]
115936295: olfactory receptor 4C16-like [K04257]
115936296: LOW QUALITY PROTEIN: olfactory receptor 4A8-like [K04257]
115936309: LOW QUALITY PROTEIN: olfactory receptor 5AL1-like [K04257]
OR1S2 (115936313): olfactory receptor 1S2 [K04257]
115936448: olfactory receptor 9K2-like [K04257]
129524489: LOW QUALITY PROTEIN: olfactory receptor 7E24-like [K04257]
129525464: LOW QUALITY PROTEIN: olfactory receptor 7E24-like [K04257]
129526752: olfactory receptor 11H7 [K04257]
129526753: LOW QUALITY PROTEIN: olfactory receptor 11H6 [K04257]
OR4K13 (129526754): olfactory receptor 4K13 [K04257]
129526802: olfactory receptor 4K2-like [K04257]
OR7G1 (129528877): LOW QUALITY PROTEIN: olfactory receptor 7G1 [K04257]
129528913: olfactory receptor 7A10 [K04257]
129528915: putative olfactory receptor 7A2 [K04257]
129532288: olfactory receptor 6M1-like [K04257]
129532330: LOW QUALITY PROTEIN: olfactory receptor 2T11-like [K04257]
129532335: olfactory receptor 2T27 [K04257]
129532821: olfactory receptor 4F6-like [K04257]
129532822: olfactory receptor 4F4 [K04257]
129532823: olfactory receptor 4F4 [K04257]
129532832: olfactory receptor 4F4 [K04257]
129532894: olfactory receptor 4K15-like [K04257]
129533605: olfactory receptor 2V2 [K04257]
OR2AE1 (129534768): olfactory receptor 2AE1 [K04257]
OR10G9 (134756361): olfactory receptor 10G9 [K04257]
134757181: olfactory receptor 7E24-like [K04257]
134757652: olfactory receptor 1P1 [K04257]
134758073: olfactory receptor 5H8 [K04257]
134758386: olfactory receptor 4K3-like [K04257]
134759317: olfactory receptor 51H1-like [K04257]
134759323: LOW QUALITY PROTEIN: olfactory receptor 52B4-like [K04257]
PRKACB (101134260): cAMP-dependent protein kinase catalytic subunit beta isoform X1 [K04345; EC 2.7.11.11]
PRKACG (101151469): cAMP-dependent protein kinase catalytic subunit gamma [K04345; EC 2.7.11.11]
PRKACA (129528907): cAMP-dependent protein kinase catalytic subunit alpha isoform X1 [K04345; EC 2.7.11.11]
ARRB2 (101130862): beta-arrestin-2 isoform X1 [K04439]
ARRB1 (101151376): beta-arrestin-1 isoform X3 [K04439]
CAMK2D (101134676): calcium/calmodulin-dependent protein kinase type II subunit delta isoform X29 [K04515; EC 2.7.11.17]
CAMK2G (101136547): calcium/calmodulin-dependent protein kinase type II subunit gamma isoform X1 [K04515; EC 2.7.11.17]
CAMK2B (101148194): calcium/calmodulin-dependent protein kinase type II subunit beta isoform X1 [K04515; EC 2.7.11.17]
CAMK2A (101153594): calcium/calmodulin-dependent protein kinase type II subunit alpha isoform X1 [K04515; EC 2.7.11.17]
GNB1 (101154353): guanine nucleotide-binding protein G(I)/G(S)/G(T) subunit beta-1 [K04536]
GNG7 (101140639): guanine nucleotide-binding protein G(I)/G(S)/G(O) subunit gamma-7 [K04543]
GNG13 (101133147): guanine nucleotide-binding protein G(I)/G(S)/G(O) subunit gamma-13 [K04547]
GNAL (101129289): guanine nucleotide-binding protein G(olf) subunit alpha isoform X2 [K04633]
CNGA2 (101133683): cyclic nucleotide-gated olfactory channel [K04949]
CNGA3 (101141822): cyclic nucleotide-gated cation channel alpha-3 isoform X2 [K04950]
CNGA4 (101143655): cyclic nucleotide-gated cation channel alpha-4 [K04951]
SLC8A2 (101133167): sodium/calcium exchanger 2 [K05849]
SLC8A1 (101140086): sodium/calcium exchanger 1 isoform X2 [K05849]
SLC8A3 (101148991): sodium/calcium exchanger 3 isoform X1 [K05849]
PRKG1 (101148943): cGMP-dependent protein kinase 1 isoform X1 [K07376; EC 2.7.11.12]
ADCY3 (101144031): adenylate cyclase type 3 isoform X4 [K08043; EC 4.6.1.1]
GUCY2D (101140749): retinal guanylyl cyclase 1 [K12321; EC 4.6.1.2]
SLC24A4 (101132513): solute carrier family 24 (sodium/potassium/calcium exchanger), member 4 [K13752]
PDE1B (101140226): calcium/calmodulin-dependent 3',5'-cyclic nucleotide phosphodiesterase 1B isoform X1 [K13755; EC 3.1.4.17]
PDE1A (101144290): calcium/calmodulin-dependent 3',5'-cyclic nucleotide phosphodiesterase 1A isoform X8 [K13755; EC 3.1.4.17]
PDE1C (101148565): calcium/calmodulin-dependent 3',5'-cyclic nucleotide phosphodiesterase 1C isoform X2 [K13755; EC 3.1.4.17]
RGS2 (101154128): regulator of G-protein signaling 2 [K18154]
PDE2A (101128293): cGMP-dependent 3',5'-cyclic phosphodiesterase isoform X3 [K18283; EC 3.1.4.17]
PRKG2 (101139285): cGMP-dependent protein kinase 2 isoform X1 [K19477; EC 2.7.11.12]
ANO2 (101147185): anoctamin-2 [K19497]
NCALD (101125358): neurocalcin delta [K19695]
